# RNA processing > pre-mRNA splicing > spliceosome-associated non-snRNP factor activities > SMU splicing factor complex

Organism: Saccharum spontaneum
Source: MapMan bin assignment (PLAZA 5.0)

RNA processing > pre-mRNA splicing > spliceosome-associated non-snRNP factor activities > SMU splicing factor complex > component SMU1 (2):
- Sspon.03G0033260-2C
- Sspon.03G0033260-1B

RNA processing > pre-mRNA splicing > spliceosome-associated non-snRNP factor activities > SMU splicing factor complex > component SMU2 (7):
Sspon.07G0016990-1A, Sspon.07G0016990-1P, Sspon.07G0016990-2B, Sspon.07G0016990-2P, Sspon.07G0016990-3C, Sspon.07G0016990-3P, Sspon.07G0016990-4D

Identifier: 16.2.6.10
Parent bin: RNA processing > pre-mRNA splicing > spliceosome-associated non-snRNP factor activities
Child terms with annotated genes: RNA processing > pre-mRNA splicing > spliceosome-associated non-snRNP factor activities > SMU splicing factor complex > component SMU1 (2); RNA processing > pre-mRNA splicing > spliceosome-associated non-snRNP factor activities > SMU splicing factor complex > component SMU2 (7)
